Pathway: Quorum sensing - Paenibacillus xylanexedens
KEGG pathway pxl02024
Organism: Paenibacillus xylanexedens (Prokaryotes > Bacteria > Bacilli > Paenibacillus)
The steps and any description are KEGG's general ones. This genome's genes are matched to them by orthology.
Class: Cellular Processes > Cellular community - prokaryotes

Quorum sensing (QS) is a regulatory system that allows bacteria to share information about cell density and adjust gene expression accordingly. All QS bacteria produce and release chemical signal molecules called autoinducers (AIs) that increase in concentration as a function of cell density. The most commonly studied AIs belong to one of the following three categories: acylated homoserine lactones, also referred to as AI-1, used by Gram-negative bacteria; peptide signals, used by Gram-positive bacteria; and AI-2, used by both Gram-negative and Gram-positive bacteria. QS can be divided into at least 4 steps: production of AIs by the bacterial cell; release of AIs, either actively or passively, into the surrounding environment; recognition of AIs by specific receptors; and leading to changes in gene regulation once they exceed a threshold concentration. The processes controlled by QS include virulence, competence, conjugation, antibiotic production, motility, sporulation, and biofilm formation.

Interactions and regulation (reference wiring, genes placed by orthology):
- BS614_03630 [spo0F] activates BS614_23010 [spo0A] by phosphorylation.
- BS614_27275 [spo0B] activates BS614_23010 [spo0A] by phosphorylation.

Genes:
- BS614_21470: RNA chaperone Hfq [K03666]
- BS614_22525: anthranilate synthase component I [K01657; EC 4.1.3.27]
- BS614_04705: DNA-binding response regulator [K07667]
- BS614_00980: spermidine/putrescine ABC transporter substrate-binding protein [K02055]
- BS614_20600: spermidine/putrescine ABC transporter substrate-binding protein [K02055]
- BS614_00965: spermidine/putrescine ABC transporter ATP-binding protein [K02053]
- BS614_20585: spermidine/putrescine ABC transporter permease [K02053]
- BS614_00970: spermidine/putrescine ABC transporter permease [K02054]
- BS614_20590: ABC transporter permease [K02054]
- BS614_00960: spermidine/putrescine ABC transporter ATP-binding protein [K02052]
- BS614_07925: hypothetical protein [K01999]
- BS614_01590: hypothetical protein [K01728; EC 4.2.2.2]
- BS614_07840: hypothetical protein [K20276]
- BS614_17260: hypothetical protein [K20276]
- BS614_07630: hypothetical protein [K01897; EC 6.2.1.3]
- BS614_01155: cAMP-binding protein [K10914]
- BS614_12370: hypothetical protein [K01218; EC 3.2.1.78]
- BS614_17280: endoglucanase [K01218; EC 3.2.1.78]
- BS614_20735: beta-mannosidase [K01218; EC 3.2.1.78]
- BS614_01195: GTP cyclohydrolase [K01497; EC 3.5.4.25]
- BS614_22825: riboflavin biosynthesis protein RibD [K11752; EC 3.5.4.26, 1.1.1.193]
- BS614_17195: hypothetical protein [K09936]
- BS614_17205: hypothetical protein [K09936]
- BS614_24540: peptide-binding protein [K15580]
- BS614_24535: peptide ABC transporter permease [K15581]
- BS614_24530: diguanylate cyclase [K15582]
- BS614_24525: ABC transporter ATP-binding protein [K10823]
- BS614_02505: ABC transporter substrate-binding protein [K02035]
- BS614_02865: oligopeptide ABC transporter substrate-binding protein [K02035]
- BS614_09425: nickel ABC transporter substrate-binding protein [K02035]
- BS614_10195: ABC transporter substrate-binding protein [K02035]
- BS614_16500: glutathione ABC transporter substrate-binding protein [K02035]
- BS614_17760: peptide ABC transporter substrate-binding protein [K02035]
- BS614_25840: hypothetical protein [K02035]
- BS614_27960: ABC transporter substrate-binding protein [K02035]
- BS614_02500: nickel ABC transporter permease subunit NikB [K02033]
- BS614_02875: peptide ABC transporter permease [K02033]
- BS614_09430: ABC transporter permease [K02033]
- BS614_10200: peptide ABC transporter permease [K02033]
- BS614_16480: peptide ABC transporter permease [K02033]
- BS614_17765: ABC transporter permease [K02033]
- BS614_25830: peptide ABC transporter permease [K02033]
- BS614_27955: peptide ABC transporter permease [K02033]
- nikC (BS614_02495): nickel ABC transporter permease subunit NikC [K02034]
- BS614_02870: peptide ABC transporter permease [K02034]
- BS614_09435: peptide ABC transporter permease [K02034]
- BS614_10205: peptide ABC transporter permease [K02034]
- BS614_16485: diguanylate cyclase [K02034]
- BS614_17770: peptide ABC transporter permease [K02034]
- BS614_25835: peptide ABC transporter permease [K02034]
- BS614_27950: D-ala-D-ala transporter subunit [K02034]
- BS614_02490: dipeptide/oligopeptide/nickel ABC transporter ATP-binding protein [K02031]
- BS614_02885: dipeptide/oligopeptide/nickel ABC transporter ATP-binding protein [K02031]
- BS614_09440: peptide ABC transporter ATP-binding protein [K02031]
- BS614_16475: peptide ABC transporter ATP-binding protein [K02031]
- BS614_25825: ABC transporter ATP-binding protein [K02031]
- BS614_02880: ABC transporter ATP-binding protein [K02032]
- BS614_09445: ABC transporter ATP-binding protein [K02032]
- BS614_02985: hypothetical protein [K03217]
- BS614_16905: OxaA precursor [K03217]
- BS614_30350: preprotein translocase subunit SecE [K03073]
- BS614_03970: preprotein translocase subunit SecG [K03075]
- BS614_30180: preprotein translocase subunit SecY [K03076]
- BS614_27135: preprotein translocase subunit YajC [K03210]
- secA (BS614_30705): preprotein translocase subunit SecA [K03070; EC 7.4.2.8]
- BS614_14835: signal recognition particle-docking protein FtsY [K03110]
- BS614_14850: signal recognition particle protein [K03106; EC 3.6.5.4]
- BS614_00050: DNA-binding response regulator [K07692]
- BS614_03630: two-component system response regulator [K02490]
- BS614_27275: sporulation protein [K06375; EC 2.7.-.-]
- BS614_23010: sporulation transcription factor Spo0A [K07699]
- BS614_25295: hypothetical protein [K20480]
